# Solute transport > primary active transport > P-type ATPase superfamily > P4 family > phospholipid flippase complex

Organism: Elaeis guineensis
Source: MapMan bin assignment (PLAZA 5.0)

Solute transport > primary active transport > P-type ATPase superfamily > P4 family > phospholipid flippase complex > P4-type ATPase component ALA (13):
p5.00_sc00036_p0147, p5.00_sc00033_p0128, p5.00_sc00007_p0179, p5.00_sc00008_p0250, p5.00_sc00003_p0322, p5.00_sc00177_p0001, p5.00_sc00063_p0053, p5.00_sc00490_p0002, p5.00_sc00003_p0323, p5.00_sc00028_p0080, p5.00_sc00007_p0180, p5.00_sc00001_p0076, p5.00_sc00039_p0145

Solute transport > primary active transport > P-type ATPase superfamily > P4 family > phospholipid flippase complex > regulatory component ALIS (4):
p5.00_sc00010_p0160, p5.00_sc00014_p0222, p5.00_sc00114_p0016, p5.00_sc00042_p0152

Identifier: 24.1.2.4.1
Parent bin: Solute transport > primary active transport > P-type ATPase superfamily > P4 family
Child terms with annotated genes: Solute transport > primary active transport > P-type ATPase superfamily > P4 family > phospholipid flippase complex > P4-type ATPase component ALA (13); Solute transport > primary active transport > P-type ATPase superfamily > P4 family > phospholipid flippase complex > regulatory component ALIS (4)
